Autophagy

Organism: Gallus gallus
Source: Reactome R-GGA-9612973; GO: autophagy (GO:0006914)

Inferred computationally, by protein orthology, from the curated human pathway; names of forms and residue numbers follow that pathway's proteins.

Evidence (PubMed): 24296784, 23725295

Child pathways:
- Macroautophagy

Members (sub-pathways included) (94): A0A1D5PLJ0, AMBRA1, ARL13B, ATG10, ATG101, ATG12, ATG13, ATG14, ATG16L2, ATG3, ATG4A, ATG4B, ATG4C, ATG7, ATG9A, ATM, BECN1, CETN2, CFTR, CHMP2A, CHMP2B, CHMP3, CHMP4B, CHMP4C, CHMP6, CHMP7, DYL2, DYNC1H1, DYNC1I1, DYNC1I2, DYNC1LI1, DYNC1LI2, DYNLL2, FUNDC1, GABARAPL2, IFT88, LAMTOR1, LAMTOR2, LAMTOR3, LAMTOR5, LOC107055991, MAP1LC3A, MAP1LC3C, MFN1, MFN2, MLST8, MTERF3, MTMR14, MTMR3, MTOR, NBR1, OPTN, PARK7, PCNT, PEX5, PGAM5, PIK3C3, PIK3R4, PINK1, PRKAA1, PRKAB1, PRKAB2, PRKAG1, PRKAG2, PRKAG3, RB1CC1, RCJMB04_32k8, RPS27A, RPTOR, RRAGA, RRAGD, SLC38A9, SQSTM1, SRC, TBK1, TOMM20, TOMM22, TOMM5, TOMM6, TOMM7, TOMM70, TSC1, TSC2, UBA52, ULK1, USP30, UVRAG, VDAC1, VDAC2, VDAC3, WDR45, WDR45B, WIPI1, WIPI2